Reactions with no subsystem in Ottowia sp. oral taxon 894 (part 1 of 2)
Subsystem of KBase model GCF_001262075.1, a genome-scale metabolic model of Ottowia sp. oral taxon 894. It holds 206 reactions and 164 genes.

- ATP + CoA + fa6 -> PPi + AMP + fa6coa in the cytosol. FACOAL160(ISO) (EC 6.2.1.3), encoded by ADJ79_RS04910.
- Glycerol-3-phosphate + fa6coa -> CoA + 1-isohexadecanoyl-sn-glycerol 3-phosphate in the cytosol. isohexadecanoyl-glycerol-3-phosphate O-acyltransferase (EC 2.3.1.15), encoded by ADJ79_RS08365 and ADJ79_RS10440.
- CoA + 2 H+ + 14-methyl-pentadecanoyl-ACP <-> fa6coa + ACP in the cytosol. 14-methyl-pentadecanoyl-ACP:[acyl-carrier-protein] transferase (EC 2.3.1.0), encoded by ADJ79_RS05070.
- CoA + Myristoyl-ACP <-> Myristoyl-CoA + ACP in the cytosol. [Acyl-carrier-protein] acetyltransferase, encoded by ADJ79_RS05070.
- Glycerol-3-phosphate + Myristoyl-CoA -> CoA + 1-tetradecanoyl-sn-glycerol 3-phosphate in the cytosol. myristoyl-glycerol-3-phosphate O-acyltransferase (EC 2.3.1.15), encoded by ADJ79_RS08365 and ADJ79_RS10440.
- CoA + H+ + Octodecanoyl-ACP <-> strcoa + ACP in the cytosol. stearyl-ACP:[acyl-carrier-protein] transferase (EC 2.3.1.3), encoded by ADJ79_RS05070.
- H+ + strcoa + 1-octadecanoyl-sn-glycerol 3-phosphate -> CoA + 1,2-dioctadecanoyl-sn-glycerol 3-phosphate in the cytosol. stearoyl-1-acylglycerol-3-phosphate O-acyltransferase (EC 2.3.1.51), no gene assigned.
- CoA + 2 H+ + 13-methyl-tetra-decanoyl-ACP <-> fa3coa + ACP in the cytosol. 13-methyl-tetra-decanoyl-ACP:[acyl-carrier-protein] transferase (EC 2.3.1.0), encoded by ADJ79_RS05070.
- Glycerol-3-phosphate + fa3coa -> CoA + 1-isopentadecanoyl-sn-glycerol 3-phosphate in the cytosol. isopentadecanoyl-glycerol-3-phosphate O-acyltransferase (EC 2.3.1.15), encoded by ADJ79_RS08365 and ADJ79_RS10440.
- 2-Methylbutyryl-CoA + ACP <-> CoA + H+ + 2-methylbutyryl-ACP in the cytosol. 2-methylbutanoyl-CoA:[acyl-carrier-protein] transferase (EC 2.3.1.0), encoded by ADJ79_RS05070.
- Malonyl-acyl-carrierprotein- + 2-methylbutyryl-ACP -> CO2 + ACP + 4-methyl-3-oxo-hexanoyl-ACP in the cytosol. 4-methyl-3-oxo-hexanoyl-ACP:malonyl-[acyl-carrier-protein] C-acyltransferase (decarboxylating) (EC 2.3.1.0), encoded by ADJ79_RS08360 and ADJ79_RS05055.
- Isobutyryl-CoA + ACP <-> CoA + H+ + isobutyryl-ACP in the cytosol. 2-methylpropionyl-CoA:[acyl-carrier-protein] transferase (EC 2.3.1.0), encoded by ADJ79_RS05070.
- Malonyl-acyl-carrierprotein- + isobutyryl-ACP -> CO2 + ACP + 4-methyl-3-oxo-pentanoyl-ACP in the cytosol. 2-methylpropionyl-ACP:malonyl-[acyl-carrier-protein] C-acyltransferase (decarboxylating) (EC 2.3.1.0), encoded by ADJ79_RS08360 and ADJ79_RS05055.
- CoA + 2 H+ + 14-methyl-hexa-decanoyl-ACP <-> fa12coa + ACP in the cytosol. 14-methyl-hexa-decanoyl-ACP:[acyl-carrier-protein] transferase (EC 2.3.1.0), encoded by ADJ79_RS05070.
- Glycerol-3-phosphate + fa12coa -> CoA + 1-anteisoheptadecanoyl-sn-glycerol 3-phosphate in the cytosol. anteisoheptadecanoyl-glycerol-3-phosphate O-acyltransferase (EC 2.3.1.15), encoded by ADJ79_RS08365 and ADJ79_RS10440.
- fa12coa + 1-anteisoheptadecanoyl-sn-glycerol 3-phosphate -> CoA + H+ + 1,2-dianteisoheptadecanoyl-sn-glycerol 3-phosphate in the cytosol. anteisoheptadecanoyl-1-acylglycerol-3-phosphate O-acyltransferase (EC 2.3.1.51), no gene assigned.
- ATP + 1,2-Dianteisoheptadecanoyl-sn-glycerol <-> ADP + 1,2-dianteisoheptadecanoyl-sn-glycerol 3-phosphate in the cytosol. anteisoheptadecanoyl-Diacylglycerol kinase (EC 2.7.1.107), encoded by ADJ79_RS05925.
- CTP + 1,2-dianteisoheptadecanoyl-sn-glycerol 3-phosphate <-> PPi + H+ + CDP-1,2-dianteisoheptadecanoylglycerol in the cytosol. anteisoheptadecanoyl-phosphatidate cytidylyltransferase (EC 2.7.7.41), encoded by ADJ79_RS01620.
- L-Serine + CDP-1,2-dianteisoheptadecanoylglycerol -> CMP + 2 H+ + Dianteisoheptadecanoylphosphatidylserine in the cytosol. anteisoheptadecanoyl-CDPdiacylglycerol-serine O-phosphatidyltransferase (EC 2.7.8.8), encoded by ADJ79_RS01145.
- 2 H+ + Dianteisoheptadecanoylphosphatidylserine -> CO2 + Dianteisoheptadecanoylphosphatidylethanolamine in the cytosol. anteisoheptadecanoyl-phosphatidylserine decarboxylase (EC 4.1.1.65), no gene assigned.
- 35.5403 H2O + 40.1102 ATP + 0.00309647 NAD + 0.00309647 NADP + 0.00309647 CoA + 0.00309647 FAD + 0.00309647 Pyridoxal phosphate + 0.00309647 S-Adenosyl-L-methionine + 0.219088 L-Glutamate + 0.00309647 Heme + 0.00309647 Mn2+ + 0.50987 Glycine + 0.00309647 Zn2+ + 0.427934 L-Alanine + 0.135407 GTP + 0.285438 L-Lysine + 0.200831 L-Aspartate + 0.00309647 GSH + 0.00309647 Sulfate + 0.246697 L-Arginine + 0.0841036 CTP + 0.219088 L-Glutamine + 0.179456 L-Serine + 0.00309647 TPP + 0.00309647 Cu2+ + 0.127801 L-Methionine + 0.0908319 UTP + 0.00309647 Ca2+ + 0.0472019 L-Tryptophan + 0.154519 L-Phenylalanine + 0.120677 L-Tyrosine + 0.0761465 L-Cysteine + 0.00309647 Tetrahydrofolate + 0.00309647 Cl- + 0.375389 L-Leucine + 0.0116614 dATP + 0.00309647 Putrescine + 0.0792636 L-Histidine + 0.184355 L-Proline + 0.200831 L-Asparagine + 0.00309647 Co2+ + 0.352233 L-Valine + 0.211073 L-Threonine + 0.00309647 Calomide + 0.00309647 10-Formyltetrahydrofolate + 0.00309647 K+ + 0.00309647 Riboflavin + 0.0203754 dGTP + 0.00309647 Mg + 0.00309647 Spermidine + 0.241799 L-Isoleucine + 0.00309647 5-Methyltetrahydrofolate + 0.0203754 dCTP + 0.0116614 TTP + 0.00309647 Siroheme + 0.0250106 Bactoprenyl diphosphate + 0.00309647 Fe2+ + 0.00309647 fe3 + 0.00309647 ACP + 0.00309647 2-Demethylmenaquinone 8 + 0.0250106 core oligosaccharide lipid A + 0.00309647 Menaquinone 8 + 0.010648 phosphatidylethanolamine dioctadecanoyl + 0.010648 Phosphatidylglycerol dioctadecanoyl + 0.00309647 Ubiquinone-8 + 0.0250106 Peptidoglycan polymer (n subunits) + 0.010648 Diisoheptadecanoylphosphatidylethanolamine + 0.010648 Dianteisoheptadecanoylphosphatidylethanolamine + 0.010648 Diisoheptadecanoylphosphatidylglycerol + 0.010648 Dianteisoheptadecanoylphosphatidylglycerol + 0.010648 Stearoylcardiolipin (B. subtilis) + 0.010648 Isoheptadecanoylcardiolipin (B. subtilis) + 0.010648 Anteisoheptadecanoylcardiolipin (B. subtilis) + Protein biosynthesis + DNA replication + RNA transcription -> 40 ADP + 39.9969 Phosphate + 0.484592 PPi + 40 H+ + 0.00309647 Dimethylbenzimidazole + 0.00309647 Cobinamide + Biomass + 0.00309647 apo-ACP + 0.0250106 Peptidoglycan polymer (n-1 subunits) in the cytosol. GramNegativeBiomass auto biomass, no gene assigned.
- Undecaprenyl-diphospho-N-acetylmuramoyl--N-acetylglucosamine-L-ala-D-glu-meso-2-6-diaminopimeloyl-D-ala-D-ala + Peptidoglycan polymer (n-1 subunits) <-> Bactoprenyl diphosphate + Peptidoglycan polymer (n subunits) in the cytosol. Peptidoglycan subunit synthesis, encoded by ADJ79_RS05040 and ADJ79_RS00315.
- Glycerol-3-phosphate + CDP-1,2-dianteisoheptadecanoylglycerol <-> CMP + Dianteisoheptadecanoylphosphatidylglycerophosphate in the cytosol. anteisoheptadecanoyl-CDPdiacylglycerol:sn-glycerol-3-phosphate 3-phosphatidyltransferase (EC 2.7.8.5), encoded by ADJ79_RS03045.
- H2O + Dianteisoheptadecanoylphosphatidylglycerophosphate -> Phosphate + H+ + Dianteisoheptadecanoylphosphatidylglycerol in the cytosol. anteisoheptadecanoyl-Phosphatidylglycerophosphate phosphohydrolase (EC 3.1.3.27), encoded by ADJ79_RS07320.
- 2 Dianteisoheptadecanoylphosphatidylglycerol <-> Glycerol + Anteisoheptadecanoylcardiolipin (B. subtilis) in the cytosol. anteisoheptadecanoyl-cardiolipin synthase, encoded by ADJ79_RS08520.
- 2 Phosphatidylglycerol dioctadecanoyl <-> Glycerol + Stearoylcardiolipin (B. subtilis) in the cytosol. stearoyl-cardiolipin synthase, encoded by ADJ79_RS08520.
- 2 Diisoheptadecanoylphosphatidylglycerol <-> Glycerol + Isoheptadecanoylcardiolipin (B. subtilis) in the cytosol. isoheptadecanoyl-cardiolipin synthase, encoded by ADJ79_RS08520.
- 2 Phosphatidylglycerol ditetradecanoyl <-> Glycerol + Myristoylcardiolipin (B. subtilis) in the cytosol. myristoyl-cardiolipin synthase, encoded by ADJ79_RS08520.
- 2 Diisohexadecanoylphosphatidylglycerol <-> Glycerol + Isohexadecanoylcardiolipin (B. subtilis) in the cytosol. isohexadecanoyl-cardiolipin synthase, encoded by ADJ79_RS08520.
- 2 Diisopentadecanoylphosphatidylglycerol <-> Glycerol + Isopentadecanoylcardiolipin (B. subtilis) in the cytosol. isopentadecanoyl-cardiolipin synthase, encoded by ADJ79_RS08520.
- 2 Phosphatidylglycerol dihexadecanoyl <-> Glycerol + Palmitoylcardiolipin (B. subtilis) in the cytosol. palmitoyl-cardiolipin synthase, encoded by ADJ79_RS08520.
- 2 Diisotetradecanoylphosphatidylglycerol <-> Glycerol + Isotetradecanoylcardiolipin (B. subtilis) in the cytosol. isotetradecanoyl-cardiolipin synthase, encoded by ADJ79_RS08520.
- 2 Dianteisopentadecanoylphosphatidylglycerol <-> Glycerol + Anteisopentadecanoylcardiolipin (B. subtilis) in the cytosol. anteisopentadecanoyl-cardiolipin synthase, encoded by ADJ79_RS08520.
- CoA + 2 H+ + 12-methyl-tetra-decanoyl-ACP <-> fa4coa + ACP in the cytosol. 12-methyl-tetra-decanoyl-ACP:[acyl-carrier-protein] transferase (EC 2.3.1.0), encoded by ADJ79_RS05070.
- Glycerol-3-phosphate + fa4coa -> CoA + 1-anteisopentadecanoyl-sn-glycerol 3-phosphate in the cytosol. anteisopentadecanoyl-glycerol-3-phosphate O-acyltransferase (EC 2.3.1.15), encoded by ADJ79_RS08365 and ADJ79_RS10440.
- CoA + 2 H+ + 12-methyl-tridecanoyl-ACP <-> fa1coa + ACP in the cytosol. 12-methyl-tridecanoyl-ACP:[acyl-carrier-protein] transferase (EC 2.3.1.0), encoded by ADJ79_RS05070.
- Glycerol-3-phosphate + fa1coa -> CoA + 1-isotetradecanoyl-sn-glycerol 3-phosphate in the cytosol. isotetradecanoyl-glycerol-3-phosphate O-acyltransferase (EC 2.3.1.15), encoded by ADJ79_RS08365 and ADJ79_RS10440.
- CoA + 2 H+ + 15-methyl-hexa-decanoyl-ACP <-> fa11coa + ACP in the cytosol. 15-methyl-hexa-decanoyl-ACP:[acyl-carrier-protein] transferase (EC 2.3.1.0), encoded by ADJ79_RS05070.
- Glycerol-3-phosphate + fa11coa -> CoA + 1-isoheptadecanoyl-sn-glycerol 3-phosphate in the cytosol. isoheptadecanoyl-glycerol-3-phosphate O-acyltransferase (EC 2.3.1.15), encoded by ADJ79_RS08365 and ADJ79_RS10440.
- fa11coa + 1-isoheptadecanoyl-sn-glycerol 3-phosphate -> CoA + H+ + 1,2-diisoheptadecanoyl-sn-glycerol 3-phosphate in the cytosol. isoheptadecanoyl-1-acylglycerol-3-phosphate O-acyltransferase (EC 2.3.1.51), no gene assigned.
- ATP + 1,2-Diisoheptadecanoyl-sn-glycerol <-> ADP + 1,2-diisoheptadecanoyl-sn-glycerol 3-phosphate in the cytosol. isoheptadecanoyl-Diacylglycerol kinase (EC 2.7.1.107), encoded by ADJ79_RS05925.
- CTP + 1,2-diisoheptadecanoyl-sn-glycerol 3-phosphate <-> PPi + H+ + CDP-1,2-diisoheptadecanoylglycerol in the cytosol. isoheptadecanoyl-phosphatidate cytidylyltransferase (EC 2.7.7.41), encoded by ADJ79_RS01620.
- L-Serine + CDP-1,2-diisoheptadecanoylglycerol -> CMP + 2 H+ + Diisoheptadecanoylphosphatidylserine in the cytosol. isoheptadecanoyl-CDPdiacylglycerol-serine O-phosphatidyltransferase (EC 2.7.8.8), encoded by ADJ79_RS01145.
- 2 H+ + Diisoheptadecanoylphosphatidylserine -> CO2 + Diisoheptadecanoylphosphatidylethanolamine in the cytosol. isoheptadecanoyl-phosphatidylserine decarboxylase (EC 4.1.1.65), no gene assigned.
- Glycerol-3-phosphate + CDP-1,2-diisoheptadecanoylglycerol <-> CMP + Diisoheptadecanoylphosphatidylglycerophosphate in the cytosol. isoheptadecanoyl-CDPdiacylglycerol:sn-glycerol-3-phosphate 3-phosphatidyltransferase (EC 2.7.8.5), encoded by ADJ79_RS03045.
- H2O + Diisoheptadecanoylphosphatidylglycerophosphate -> Phosphate + H+ + Diisoheptadecanoylphosphatidylglycerol in the cytosol. isoheptadecanoyl-Phosphatidylglycerophosphate phosphohydrolase (EC 3.1.3.27), encoded by ADJ79_RS07320.
- Isovaleryl-CoA + ACP <-> CoA + H+ + isovaleryl-ACP in the cytosol. 3-methylbutanoyl-CoA:[acyl-carrier-protein] transferase (EC 2.3.1.0), encoded by ADJ79_RS05070.
- Malonyl-acyl-carrierprotein- + isovaleryl-ACP -> CO2 + ACP + 5-methyl-3-oxo-hexanoyl-ACP in the cytosol. 3-methylbutanoyl-ACP:malonyl-[acyl-carrier-protein] C-acyltransferase (decarboxylating) (EC 2.3.1.0), encoded by ADJ79_RS08360 and ADJ79_RS05055.
- NADPH + H+ + 5-methyl-3-oxo-hexanoyl-ACP <-> NADP + 5-methyl-3-hydroxy-hexanoyl-ACP in the cytosol. 5-methyl-3-oxo-hexanoyl-ACP:NADP+ oxidoreductase (EC 1.1.1.0), encoded by ADJ79_RS07540 and ADJ79_RS05065 and ADJ79_RS02990 and ADJ79_RS01815.
- 5-methyl-3-hydroxy-hexanoyl-ACP -> H2O + 5-methyl-trans-hex-2-enoyl-ACP in the cytosol. 5-methyl-3-hydroxy-hexanoyl-ACP hydro-lyase (EC 4.2.1.0), no gene assigned.
- NADH + H+ + 5-methyl-trans-hex-2-enoyl-ACP -> NAD + 5-methyl-hexanoyl-ACP in the cytosol. 5-methyl-trans-hex-2-enoyl-ACP:NAD+ oxidoreductase (A-specific) (EC 1.3.1.0), encoded by ADJ79_RS09375.
- Malonyl-acyl-carrierprotein- + 5-methyl-hexanoyl-ACP -> CO2 + ACP + 7-methyl-3-oxo-octanoyl-ACP in the cytosol. 5-methyl-hexanoyl-ACP:malonyl-[acyl-carrier-protein] C-acyltransferase (decarboxylating) (EC 2.3.1.0), encoded by ADJ79_RS08360 and ADJ79_RS05055.
- NADPH + H+ + 7-methyl-3-oxo-octanoyl-ACP <-> NADP + 7-methyl-3-hydroxy-octanoyl-ACP in the cytosol. 7-methyl-3-oxo-octanoyl-ACP:NADP+ oxidoreductase (EC 1.1.1.0), encoded by ADJ79_RS07540 and ADJ79_RS05065 and ADJ79_RS02990 and ADJ79_RS01815.
- 7-methyl-3-hydroxy-octanoyl-ACP -> H2O + 7-methyl-trans-oct-2-enoyl-ACP in the cytosol. 7-methyl-3-hydroxy-octanoyl-ACP hydro-lyase (EC 4.2.1.0), no gene assigned.
- NADH + H+ + 7-methyl-trans-oct-2-enoyl-ACP -> NAD + 7-methyl-octanoyl-ACP in the cytosol. 7-methyl-trans-oct-2-enoyl-ACP:NAD+ oxidoreductase (A-specific) (EC 1.3.1.0), encoded by ADJ79_RS09375.
- Malonyl-acyl-carrierprotein- + 7-methyl-octanoyl-ACP -> CO2 + ACP + 9-methyl-3-oxo-decanoyl-ACP in the cytosol. 7-methyl-octanoyl-ACP:malonyl-[acyl-carrier-protein] C-acyltransferase (decarboxylating) (EC 2.3.1.0), encoded by ADJ79_RS08360 and ADJ79_RS05055.
- NADPH + H+ + 9-methyl-3-oxo-decanoyl-ACP <-> NADP + 9-methyl-3-hydroxy-decanoyl-ACP in the cytosol. 9-methyl-3-oxo-decanoyl-ACP:NADP+ oxidoreductase (EC 1.1.1.0), encoded by ADJ79_RS07540 and ADJ79_RS05065 and ADJ79_RS02990 and ADJ79_RS01815.
- 9-methyl-3-hydroxy-decanoyl-ACP -> H2O + 9-methyl-trans-dec-2-enoyl-ACP in the cytosol. 9-methyl-3-hydroxy-decanoyl-ACP hydro-lyase (EC 4.2.1.0), no gene assigned.
- NADH + H+ + 9-methyl-trans-dec-2-enoyl-ACP -> NAD + 9-methyl-decanoyl-ACP in the cytosol. 9-methyl-trans-dec-2-enoyl-ACP:NAD+ oxidoreductase (A-specific) (EC 1.3.1.0), encoded by ADJ79_RS09375.
- Malonyl-acyl-carrierprotein- + 9-methyl-decanoyl-ACP -> CO2 + ACP + 11-methyl-3-oxo-dodecanoyl-ACP in the cytosol. 9-methyl-decanoyl-ACP:malonyl-[acyl-carrier-protein] C-acyltransferase (decarboxylating) (EC 2.3.1.0), encoded by ADJ79_RS08360 and ADJ79_RS05055.
- NADPH + H+ + 11-methyl-3-oxo-dodecanoyl-ACP <-> NADP + 11-methyl-3-hydroxy-dodecanoyl-ACP in the cytosol. 11-methyl-3-oxo-dodecanoyl-ACP:NADP+ oxidoreductase (EC 1.1.1.0), encoded by ADJ79_RS07540 and ADJ79_RS05065 and ADJ79_RS02990 and ADJ79_RS01815.
- 11-methyl-3-hydroxy-dodecanoyl-ACP -> H2O + 11-methyl-trans-dodec-2-enoyl-ACP in the cytosol. 11-methyl-3-hydroxy-dodecanoyl-ACP hydro-lyase (EC 4.2.1.0), no gene assigned.
- NADH + H+ + 11-methyl-trans-dodec-2-enoyl-ACP -> NAD + 11-methyl-dodecanoyl-ACP in the cytosol. 11-methyl-trans-dodec-2-enoyl-ACP:NAD+ oxidoreductase (A-specific) (EC 1.3.1.0), encoded by ADJ79_RS09375.
- Malonyl-acyl-carrierprotein- + 11-methyl-dodecanoyl-ACP -> CO2 + ACP + 13-methyl-3-oxo-tetra-decanoyl-ACP in the cytosol. 11-methyl-dodecanoyl-ACP:malonyl-[acyl-carrier-protein] C-acyltransferase (decarboxylating) (EC 2.3.1.0), encoded by ADJ79_RS08360 and ADJ79_RS05055.
- NADPH + H+ + 13-methyl-3-oxo-tetra-decanoyl-ACP <-> NADP + 13-methyl-3-hydroxy-tetra-decanoyl-ACP in the cytosol. 13-methyl-3-oxo-tetra-decanoyl-ACP:NADP+ oxidoreductase (EC 1.1.1.0), encoded by ADJ79_RS07540 and ADJ79_RS05065 and ADJ79_RS02990 and ADJ79_RS01815.
- 13-methyl-3-hydroxy-tetra-decanoyl-ACP -> H2O + 13-methyl-trans-tetra-dec-2-enoyl-ACP in the cytosol. 13-methyl-3-hydroxy-tetra-decanoyl-ACP hydro-lyase (EC 4.2.1.0), no gene assigned.
- NADH + H+ + 13-methyl-trans-tetra-dec-2-enoyl-ACP -> NAD + 13-methyl-tetra-decanoyl-ACP in the cytosol. 13-methyl-trans-tetra-dec-2-enoyl-ACP:NAD+ oxidoreductase (A-specific) (EC 1.3.1.0), encoded by ADJ79_RS09375.
- Malonyl-acyl-carrierprotein- + 13-methyl-tetra-decanoyl-ACP -> CO2 + ACP + 15-methyl-3-oxo-hexa-decanoyl-ACP in the cytosol. 13-methyl-tetra-decanoyl-ACP:malonyl-[acyl-carrier-protein] C-acyltransferase (decarboxylating) (EC 2.3.1.0), encoded by ADJ79_RS08360 and ADJ79_RS05055.
- NADPH + H+ + 15-methyl-3-oxo-hexa-decanoyl-ACP <-> NADP + 15-methyl-3-hydroxy-hexa-decanoyl-ACP in the cytosol. 15-methyl-3-oxo-hexa-decanoyl-ACP:NADP+ oxidoreductase (EC 1.1.1.0), encoded by ADJ79_RS07540 and ADJ79_RS05065 and ADJ79_RS02990 and ADJ79_RS01815.
- 15-methyl-3-hydroxy-hexa-decanoyl-ACP -> H2O + 15-methyl-trans-hexa-dec-2-enoyl-ACP in the cytosol. 15-methyl-3-hydroxy-hexa-decanoyl-ACP hydro-lyase (EC 4.2.1.0), no gene assigned.
- NADH + H+ + 15-methyl-trans-hexa-dec-2-enoyl-ACP -> NAD + 15-methyl-hexa-decanoyl-ACP in the cytosol. 15-methyl-trans-hexa-dec-2-enoyl-ACP:NAD+ oxidoreductase (A-specific) (EC 1.3.1.0), encoded by ADJ79_RS09375.
- NADPH + H+ + 4-methyl-3-oxo-pentanoyl-ACP <-> NADP + 4-methyl-3-hydroxy-pentanoyl-ACP in the cytosol. 4-methyl-3-oxo-pentanoyl-ACP:NADP+ oxidoreductase (EC 1.1.1.0), encoded by ADJ79_RS07540 and ADJ79_RS05065 and ADJ79_RS02990 and ADJ79_RS01815.
- NADPH + H+ + 4-methyl-3-oxo-hexanoyl-ACP <-> NADP + 4-methyl-3-hydroxy-hexanoyl-ACP in the cytosol. 4-methyl-3-oxo-hexanoyl-ACP:NADP+ oxidoreductase (EC 1.1.1.0), encoded by ADJ79_RS07540 and ADJ79_RS05065 and ADJ79_RS02990 and ADJ79_RS01815.
- 4-methyl-3-hydroxy-hexanoyl-ACP -> H2O + 4-methyl-trans-hex-2-enoyl-ACP in the cytosol. 4-methyl-3-hydroxy-hexanoyl-ACP hydro-lyase (EC 4.2.1.0), no gene assigned.
- NADH + H+ + 4-methyl-trans-hex-2-enoyl-ACP -> NAD + 4-methyl-hexanoyl-ACP in the cytosol. 4-methyl-trans-hex-2-enoyl-ACP:NAD+ oxidoreductase (A-specific) (EC 1.3.1.0), encoded by ADJ79_RS09375.
- Malonyl-acyl-carrierprotein- + 4-methyl-hexanoyl-ACP -> CO2 + ACP + 6-methyl-3-oxo-octanoyl-ACP in the cytosol. 4-methyl-hexanoyl-ACP:malonyl-[acyl-carrier-protein] C-acyltransferase (decarboxylating) (EC 2.3.1.0), encoded by ADJ79_RS08360 and ADJ79_RS05055.
- NADPH + H+ + 6-methyl-3-oxo-octanoyl-ACP <-> NADP + 6-methyl-3-hydroxy-octanoyl-ACP in the cytosol. 6-methyl-3-oxo-octanoyl-ACP:NADP+ oxidoreductase (EC 1.1.1.0), encoded by ADJ79_RS07540 and ADJ79_RS05065 and ADJ79_RS02990 and ADJ79_RS01815.
- 6-methyl-3-hydroxy-octanoyl-ACP -> H2O + 6-methyl-trans-oct-2-enoyl-ACP in the cytosol. 6-methyl-3-hydroxy-octanoyl-ACP hydro-lyase (EC 4.2.1.0), no gene assigned.
- NADH + H+ + 6-methyl-trans-oct-2-enoyl-ACP -> NAD + 6-methyl-octanoyl-ACP in the cytosol. 6-methyl-trans-oct-2-enoyl-ACP:NAD+ oxidoreductase (A-specific) (EC 1.3.1.0), encoded by ADJ79_RS09375.
- Malonyl-acyl-carrierprotein- + 6-methyl-octanoyl-ACP -> CO2 + ACP + 8-methyl-3-oxo-decanoyl-ACP in the cytosol. 6-methyl-octanoyl-ACP:malonyl-[acyl-carrier-protein] C-acyltransferase (decarboxylating) (EC 2.3.1.0), encoded by ADJ79_RS08360 and ADJ79_RS05055.
- NADPH + H+ + 8-methyl-3-oxo-decanoyl-ACP <-> NADP + 8-methyl-3-hydroxy-decanoyl-ACP in the cytosol. 8-methyl-3-oxo-decanoyl-ACP:NADP+ oxidoreductase (EC 1.1.1.0), encoded by ADJ79_RS07540 and ADJ79_RS05065 and ADJ79_RS02990 and ADJ79_RS01815.
- 8-methyl-3-hydroxy-decanoyl-ACP -> H2O + 8-methyl-trans-dec-2-enoyl-ACP in the cytosol. 8-methyl-3-hydroxy-decanoyl-ACP hydro-lyase (EC 4.2.1.0), no gene assigned.
- NADH + H+ + 8-methyl-trans-dec-2-enoyl-ACP -> NAD + 8-methyl-decanoyl-ACP in the cytosol. 8-methyl-trans-dec-2-enoyl-ACP:NAD+ oxidoreductase (A-specific) (EC 1.3.1.0), encoded by ADJ79_RS09375.
- Malonyl-acyl-carrierprotein- + 8-methyl-decanoyl-ACP -> CO2 + ACP + 10-methyl-3-oxo-dodecanoyl-ACP in the cytosol. 8-methyl-decanoyl-ACP:malonyl-[acyl-carrier-protein] C-acyltransferase (decarboxylating) (EC 2.3.1.0), encoded by ADJ79_RS08360 and ADJ79_RS05055.
- NADPH + H+ + 10-methyl-3-oxo-dodecanoyl-ACP <-> NADP + 10-methyl-3-hydroxy-dodecanoyl-ACP in the cytosol. 10-methyl-3-oxo-dodecanoyl-ACP:NADP+ oxidoreductase (EC 1.1.1.0), encoded by ADJ79_RS07540 and ADJ79_RS05065 and ADJ79_RS02990 and ADJ79_RS01815.
- 10-methyl-3-hydroxy-dodecanoyl-ACP -> H2O + 10-methyl-trans-dodec-2-enoyl-ACP in the cytosol. 10-methyl-3-hydroxy-dodecanoyl-ACP hydro-lyase (EC 4.2.1.0), no gene assigned.
- NADH + H+ + 10-methyl-trans-dodec-2-enoyl-ACP -> NAD + 10-methyl-dodecanoyl-ACP in the cytosol. 10-methyl-trans-dodec-2-enoyl-ACP:NAD+ oxidoreductase (A-specific) (EC 1.3.1.0), encoded by ADJ79_RS09375.
- Malonyl-acyl-carrierprotein- + 10-methyl-dodecanoyl-ACP -> CO2 + ACP + 12-methyl-3-oxo-tetra-decanoyl-ACP in the cytosol. 10-methyl-dodecanoyl-ACP:malonyl-[acyl-carrier-protein] C-acyltransferase (decarboxylating) (EC 2.3.1.0), encoded by ADJ79_RS08360 and ADJ79_RS05055.
- NADPH + H+ + 12-methyl-3-oxo-tetra-decanoyl-ACP <-> NADP + 12-methyl-3-hydroxy-tetra-decanoyl-ACP in the cytosol. 12-methyl-3-oxo-tetra-decanoyl-ACP:NADP+ oxidoreductase (EC 1.1.1.0), encoded by ADJ79_RS07540 and ADJ79_RS05065 and ADJ79_RS02990 and ADJ79_RS01815.
- 12-methyl-3-hydroxy-tetra-decanoyl-ACP -> H2O + 12-methyl-trans-tetra-dec-2-enoyl-ACP in the cytosol. 12-methyl-3-hydroxy-tetra-decanoyl-ACP hydro-lyase (EC 4.2.1.0), no gene assigned.
- NADH + H+ + 12-methyl-trans-tetra-dec-2-enoyl-ACP -> NAD + 12-methyl-tetra-decanoyl-ACP in the cytosol. 12-methyl-trans-tetra-dec-2-enoyl-ACP:NAD+ oxidoreductase (A-specific) (EC 1.3.1.0), encoded by ADJ79_RS09375.
- Malonyl-acyl-carrierprotein- + 12-methyl-tetra-decanoyl-ACP -> CO2 + ACP + 14-methyl-3-oxo-hexa-decanoyl-ACP in the cytosol. 12-methyl-tetra-decanoyl-ACP:malonyl-[acyl-carrier-protein] C-acyltransferase (decarboxylating) (EC 2.3.1.0), encoded by ADJ79_RS08360 and ADJ79_RS05055.
- NADPH + H+ + 14-methyl-3-oxo-hexa-decanoyl-ACP <-> NADP + 14-methyl-3-hydroxy-hexa-decanoyl-ACP in the cytosol. 14-methyl-3-oxo-hexa-decanoyl-ACP:NADP+ oxidoreductase (EC 1.1.1.0), encoded by ADJ79_RS07540 and ADJ79_RS05065 and ADJ79_RS02990 and ADJ79_RS01815.
- 14-methyl-3-hydroxy-hexa-decanoyl-ACP -> H2O + 14-methyl-trans-hexa-dec-2-enoyl-ACP in the cytosol. 14-methyl-3-hydroxy-hexa-decanoyl-ACP hydro-lyase (EC 4.2.1.0), no gene assigned.
- NADH + H+ + 14-methyl-trans-hexa-dec-2-enoyl-ACP -> NAD + 14-methyl-hexa-decanoyl-ACP in the cytosol. 14-methyl-trans-hexa-dec-2-enoyl-ACP:NAD+ oxidoreductase (A-specific) (EC 1.3.1.0), encoded by ADJ79_RS09375.
- 24 UDP-N-acetylglucosamine + Anteisoheptadecanoyllipoteichoic acid (n=24), linked, unsubstituted <-> 24 UDP + Anteisoheptadecanoyllipoteichoic acid (n=24), linked, N-acetyl-D-glucosamine in the cytosol. anteisoheptadecanoyl-lipoteichoic acid synthesis (n=24), linked, N-acetylglucosamine substituted (EC 2.7.8.-), encoded by ADJ79_RS07360.
- Citrate <-> Isocitrate in the cytosol. citrate hydroxymutase (EC 4.2.1.3), encoded by ADJ79_RS02150.
- NAD + (S,S)-2,3-Butanediol <-> NADH + H+ + (S)-Acetoin in the cytosol. (S,S)-Butane-2,3-diol:NAD+ oxidoreductase, encoded by ADJ79_RS05875.